MapMan bin: Vesicle trafficking > exocytic trafficking > secretory vesicle trafficking > ECHIDNA-YIP trafficking complex > component ECHIDNA
Species: Calamus simplicifolius
Database: MapMan bin assignment (PLAZA 5.0)
Identifier: 22.5.3.2.1
Parent bin: Vesicle trafficking > exocytic trafficking > secretory vesicle trafficking > ECHIDNA-YIP trafficking complex

Genes assigned to this bin (4):
CALSI_Maker00024298, CALSI_Maker00034574, CALSI_Maker00048288, CALSI_Maker00048295
